One subsystem of AGORA2 Ruminococcus flavefaciens FD 1, a genome-scale metabolic model of Ruminococcus flavefaciens FD 1, version 2.01: 17 reactions and 1 gene.

reaction | equation | compartment | EC | gene rule | PMID
S-adenosylmethione:2-demthylmenaquinone methyltransferase (menaquinone 8) | 2-Demethylmenaquinone 8 + S-Adenosyl-L-methionine <-> S-Adenosyl-L-homocysteine + H+ + Menaquinone 8 | cytosol | - | - | -
3-demethylubiquinone-9 3-o-methyltransferase | S-Adenosyl-L-methionine + 2-Octaprenyl-3-methyl-5-hydroxy-6-methoxy-1,4-benzoquinone <-> S-Adenosyl-L-homocysteine + Ubiquinone-8 | cytosol | 2.1.1.64 | 641112.4.2243_11.peg or 641112.4.2243_11.peg | -
Chorismate dehydratase | chorismate -> 3-[(1-Carboxyvinyl)oxy]benzoate + H2O | cytosol | - | - | -
Aminodeoxyfutalosine synthase | 3-[(1-Carboxyvinyl)oxy]benzoate + S-Adenosyl-L-methionine + H2O -> 6-Amino-6-deoxyfutalosine + Bicarbonate + L-methionine | cytosol | - | - | -
Aminodeoxyfutalosine nucleosidase | 6-Amino-6-deoxyfutalosine + H2O -> Adenine + Dehypoxanthine futalosinate + H+ | cytosol | - | - | -
Dehypoxanthine futalosine:S-adenosyl-L-methionine oxidoreductase (cyclizing) | S-Adenosyl-L-methionine + Dehypoxanthine futalosinate -> Cyclic dehypoxanthine futalosine + 5-Deoxyadenosine + H+ + L-methionine | cytosol | - | - | -
1,4-dihydroxy-6-naphthoate synthase (predicted reaction) | Cyclic dehypoxanthine futalosine -> 1,4-dihydroxy-6-naphthoate + D-Glyceraldehyde | cytosol | - | - | -
1,4-dihydroxy-6-naphthoate octaprenyltransferase (predicted reaction) | 1,4-dihydroxy-6-naphthoate + H+ + all-trans-Octaprenyl diphosphate -> 2-Demethylmenaquinol 8 + CO2 + Diphosphate | cytosol | - | - | -
Chorismate pyruvate lyase | chorismate -> 4-hydroxybenzoate + Pyruvate | cytosol | 4.1.3.40 | - | -
Hydroxybenzoate octaprenyltransferase | 4-hydroxybenzoate + all-trans-Octaprenyl diphosphate -> 3-Octaprenyl-4-hydroxybenzoate + Diphosphate | cytosol | 2.5.1.39 | - | -
Octaprenyl-hydroxybenzoate decarboxylase | 3-Octaprenyl-4-hydroxybenzoate + H+ -> 2-Octaprenylphenol + CO2 | cytosol | 4.1.1.- | - | -
2-Octaprenylphenol hydroxylase (anaerobic) | 2-Octaprenylphenol + 2 ATP + 3 H2O + NAD+ -> 2-Octaprenyl-6-hydroxyphenol + 2 ADP + 3 H+ + NADH + 2 phosphate | cytosol | - | - | -
2-octaprenyl-6-hydroxyphenol methylase | 2-Octaprenyl-6-hydroxyphenol + S-Adenosyl-L-methionine -> 2-Octaprenyl-6-methoxyphenol + S-Adenosyl-L-homocysteine + H+ | cytosol | 2.1.1.222, 2.1.1.64 | 641112.4.2243_11.peg or 641112.4.2243_11.peg | -
2-octaprenyl-6-methoxyphenol hydroxylase (anaerobic) | 2-Octaprenyl-6-methoxyphenol + 2 ATP + 3 H2O + NAD+ -> 2-Octaprenyl-6-methoxy-1,4-benzoquinol + 2 ADP + 3 H+ + NADH + 2 phosphate | cytosol | 1.14.13.- | - | -
2-Octaprenyl-6-methoxy-benzoquinol methylase | 2-Octaprenyl-6-methoxy-1,4-benzoquinol + S-Adenosyl-L-methionine -> 2-Octaprenyl-3-methyl-6-methoxy- 1,4-benzoquinol + S-Adenosyl-L-homocysteine + H+ | cytosol | 2.1.1.201 | - | -
2-Octaprenyl-3-methyl-6-methoxy-1,4-benzoquinol hydroxylase (anaerobic) | 2-Octaprenyl-3-methyl-6-methoxy- 1,4-benzoquinol + 2 ATP + 3 H2O + NAD+ -> 2-Octaprenyl-3-methyl-5-hydroxy-6-methoxy-1,4-benzoquinol + 2 ADP + 3 H+ + NADH + 2 phosphate | cytosol | 1.14.13.- | - | -
3-Dimethylubiquinonol 3-methyltransferase | 2-Octaprenyl-3-methyl-5-hydroxy-6-methoxy-1,4-benzoquinol + S-Adenosyl-L-methionine -> S-Adenosyl-L-homocysteine + H+ + Ubiquinol-8 | cytosol | 2.1.1.64 | - | -

Subsystem: Ubiquinone and other terpenoid-quinone biosynthesis